7,8-dihydroneopterin triphosphate biosynthesis in Buchnera aphidicola (Brachycaudus cardui)

Class: Cofactor biosynthesis. Proteins placed by automatic annotation (unreviewed entries).

Sub-pathway: 7,8-dihydroneopterin triphosphate from GTP
Step 1 of 1: GTP cyclohydrolase I (EC 3.5.4.16). Genes: folE (D9V67_00695, A0A4D6XX34)
  GTP + H2O = 7,8-dihydroneopterin 3'-triphosphate + formate + H(+) [RHEA:17473]
